Organism: Lotus japonicus
Source: MapMan bin assignment (PLAZA 5.0)

Genes assigned to this bin (2):
- Lj4g0014422
- Lj2g0003735

MapMan bin: Protein modification > phosphorylation > CMGC protein kinase superfamily > CDK protein kinase families > protein kinase (CDKF/CDK20)
Identifier: 18.4.3.1.6
Parent bin: Protein modification > phosphorylation > CMGC protein kinase superfamily > CDK protein kinase families
